EMBL GEMs Coprothermobacter platensis DSM 11748, a genome-scale metabolic model of Coprothermobacter platensis DSM 11748: subsystems with one or two reactions
The model file names no subsystems; reactions are grouped by the subsystem or pathway that their identifiers have in BiGG, VMH, KEGG or MetaCyc, so a group may be only a fragment of its pathway.

Urea cycle and metabolism of amino groups
1. 4-Aminobutyraldehyde:NAD+ oxidoreductase (4ABUTD), EC 1.2.1.3
   4-Aminobutanal + H2O + Nicotinamide adenine dinucleotide phosphate -> 4-Aminobutanoate + 2 H+ + Nicotinamide adenine dinucleotide phosphate - reduced  (cytosol)

Aminosugars metabolism
1. Phosphoacetylglucosamine mutase (ACGAMPM), EC 5.4.2.3
   N-Acetyl-D-glucosamine 6-phosphate <-> N-Acetyl-D-glucosamine 1-phosphate  (cytosol)
   Genes: WP_018963351.1

Riboflavin metabolism
1. ACP1 FMN (ACP1_FMN), EC 3.1.3.2
   FMN + H2O -> Phosphate + Riboflavin  (cytosol)
   Genes: WP_018962894.1

Vitamins & Cofactor Biosynthesis
1. [acyl-carrier-protein] phosphodiesterase (ACPpds), EC 3.1.4.14
   Acyl carrier protein + H2O -> Apoprotein + H+ + Pantetheine 4'-phosphate  (cytosol)
   Genes: WP_018963647.1

Pyruvate Met
1. Acylphosphatase (2) (ACYP_2), EC 3.6.1.7
   Acetyl phosphate + H2O -> Acetate + H+ + Phosphate  (cytosol)
   Genes: WP_018963493.1

Nucleotides
1. Adenylate kinase (d form) (ADKd)
   DAMP + DATP <-> 2 DADP  (cytosol)
   Genes: WP_018963275.1

IMP Biosynthesis
1. Phosphoribosylaminoimidazole carboxylase (AIRCr), EC 4.1.1.21
   5-amino-1-(5-phospho-D-ribosyl)imidazole + CO2 <-> 5-amino-1-(5-phospho-D-ribosyl)imidazole-4-carboxylate + H+  (cytosol)
   Genes: WP_026291257.1

Glycerolipid metabolism
1. Alcohol dehydrogenase  glycerol  NADP (ALCD19y), EC 1.1.1.72
   D-Glyceraldehyde + H+ + Nicotinamide adenine dinucleotide phosphate - reduced -> Glycerol + Nicotinamide adenine dinucleotide phosphate  (cytosol)
   Genes: WP_018963769.1

1 2 Propanediol Catabolism
1. Alcohol dehydrogenase Propanal (ALCD3ir), EC 1.1.1.202
   H+ + Nicotinamide adenine dinucleotide - reduced + Propanal <-> Nicotinamide adenine dinucleotide + 1-Propanol  (cytosol)

Purine metabolism
1. Allantoin transport in via proton symport (ALLTNt2r)
   Allantoin [extracellular space] + H+ [extracellular space] <-> Allantoin [cytosol] + H+ [cytosol]
2. Nucleoside diphosphate kinase  ATPIDP (NDPK9), EC 2.7.4.6
   ATP + IDP -> ADP + ITP  (cytosol)
   Genes: WP_018962781.1

Carbohydrates and related molecules
1. Arabinose reductase (ARABRr), EC 1.1.1.2, 1.1.1.21
   L-Arabinose + H+ + Nicotinamide adenine dinucleotide phosphate - reduced <-> Nicotinamide adenine dinucleotide phosphate + L Arabinitol  (cytosol)
   Genes: WP_018963819.1
2. Gluconokinase (GNKr), EC 2.7.1.12
   ATP + D Gluconate -> 6-Phospho-D-gluconate + ADP + H+  (cytosol)

Coenzymes and prosthetic groups
1. Biotin synthase (BTS_1), EC 2.8.1.6
   Dethiobiotin + 2 Sulfur -> Biotin + H+ + Hydrogen sulfide  (cytosol)

Oxidative Phosphorylation
1. Calcium transport via ABC system (CA2abc), EC 3.6.3.8
   ATP [cytosol] + H2O [cytosol] + Calcium [extracellular space] -> ADP [cytosol] + Calcium [cytosol] + H+ [cytosol] + Phosphate [cytosol]
   Genes: WP_018963600.1
2. Thioredoxin reductase (NADPH) (TRDR), EC 1.8.1.9
   H+ + Nicotinamide adenine dinucleotide phosphate - reduced + Oxidized thioredoxin -> Nicotinamide adenine dinucleotide phosphate + Reduced thioredoxin  (cytosol)
   Genes: WP_018962570.1 or WP_018962571.1 or WP_018963172.1

Secondary transporters
1. Chorismate transport inout via proton symport (CHORt2)
   H+ [extracellular space] + Chorismate [extracellular space] <-> Chorismate [cytosol] + H+ [cytosol]
2. 2-dehydro-3-deoxy-D-gluconate transport via proton symport, reversible (DDGLCNt2r)
   2-Dehydro-3-deoxy-D-gluconate [extracellular space] + H+ [extracellular space] <-> 2-Dehydro-3-deoxy-D-gluconate [cytosol] + H+ [cytosol]

Lysine biosynthesis
1. Dihydrodipicolinate reductase (NADH) reversible (DHDPRx_r), EC 1.3.1.26
   2,3-Dihydrodipicolinate + H+ + Nicotinamide adenine dinucleotide - reduced <-> Nicotinamide adenine dinucleotide + 2,3,4,5-Tetrahydrodipicolinate  (cytosol)

Folate biosynthesis
1. Dihydroneopterin aldolase (DHNPA_1)
   Dihydroneopterin -> Glycolaldehyde + 2 Amino 4 hydroxy 6 hydroxymethyl 7 8 dihydropteridine  (cytosol)

Fructose and mannose metabolism
1. D Fructose 1 phosphate D glyceraldehyde 3 phosphate lyase (FBA2), EC 4.1.2.13
   D-Fructose 1-phosphate <-> Dihydroxyacetone phosphate + D-Glyceraldehyde  (cytosol)
   Genes: WP_018962595.1

Phosphate and sulfur
1. FmnRD dependent monooxygenase  methanesulfonate (FDMO_1)
   Methanesulfonate + O2 + Flavin mononucleotide reduced -> Formaldehyde + FMN + H+ + H2O + Sulfite  (cytosol)

Membrane bioenergetics
1. FMN reductase  NADPH dependent (FMNRy)
   FMN + H+ + Nicotinamide adenine dinucleotide phosphate - reduced -> Nicotinamide adenine dinucleotide phosphate + Flavin mononucleotide reduced  (cytosol)
   Genes: WP_018962718.1

Putative Transporters
1. D-galactarte transport via proton symport, reversible (GALCTt2r)
   D-Galactarate [extracellular space] + H+ [extracellular space] <-> D-Galactarate [cytosol] + H+ [cytosol]
2. 4-aminobutyrate/glutamate antiport (GLUABUTt7)
   4-Aminobutanoate [cytosol] + L-Glutamate [extracellular space] <-> L-Glutamate [cytosol] + 4-Aminobutanoate [extracellular space]
   Genes: WP_018963645.1

Glycine, serine and threonine metabolism
1. Glycine-cleavage complex (GCCa), EC 1.4.4.2
   Glycine + H+ + Lipoylprotein -> CO2 + S Aminomethyldihydrolipoylprotein  (cytosol)

One carbon pool by folate
1. Glycine cleavage complex (GCCb), EC 2.1.2.10
   5,6,7,8-Tetrahydrofolate + S Aminomethyldihydrolipoylprotein -> 5,10-Methylenetetrahydrofolate + Ammonium + Dihydrolipolprotein  (cytosol)
   Genes: WP_018963338.1 or (WP_018963145.1 and WP_018963338.1)

Glyoxylate Metabolism
1. Glycerate kinase (GLYCK), EC 2.7.1.31
   ATP + (R)-Glycerate -> 3-Phospho-D-glycerate + ADP + H+  (cytosol)
   Genes: WP_026291261.1

Nitrite metabolism
1. Hydroxylamine reductase (HAMR), EC 1.7.99.1
   2 H+ + Nicotinamide adenine dinucleotide - reduced + Hydroxylamine -> H2O + Nicotinamide adenine dinucleotide + Ammonium  (cytosol)
   Genes: WP_018963613.1

Channel-type facilitator
1. Potassium transport out via proton antiport (Kt3r)
   Potassium [cytosol] + H+ [extracellular space] -> H+ [cytosol] + Potassium [extracellular space]
   Genes: WP_018963219.1

Vitamins and Cofactor Biosynthesis
1. 2C-methyl-D-erythritol 2,4 cyclodiphosphate dehydratase (MECDPDH4)
   2-C-methyl-D-erythritol 2,4-cyclodiphosphate + H+ + Ferredoxin (reduced form 4:2) -> 1-hydroxy-2-methyl-2-(E)-butenyl 4-diphosphate + H2O + Ferredoxin (oxidized form 4:2)  (cytosol)
   Genes: WP_018963072.1
2. Phosphopantothenate-cysteine ligase (PPNCL), EC 6.3.2.5
   D-4'-Phosphopantothenate + CTP + L-Cysteine -> N-((R)-4-Phosphopantothenoyl)-L-cysteine + CDP + H+ + Phosphate  (cytosol)
   Genes: WP_018963444.1

Inositol phosphate metabolism
1. Myo Inositol 1 phosphate synthase (MI1PS), EC 5.5.1.4
   D-Glucose 6-phosphate -> 1D-myo-Inositol 1-phosphate  (cytosol)

Sulfur metabolism
1. Metanesulfonate reductase  NADPH2 (MSULR), EC 1.8.2.2
   3 H2O + 3 Nicotinamide adenine dinucleotide phosphate + Methanethiol <-> 4 H+ + Methanesulfonate + 3 Nicotinamide adenine dinucleotide phosphate - reduced  (cytosol)
2. Thiosulfate Reductase (TSULR3e), EC 2.8.1.3
   2 Reduced glutathione + Thiosulfate <-> Oxidized glutathione + Hydrogen sulfide + Sulfite  (cytosol)

Nicotinate and nicotinamide metabolism
1. NAPRTase (NAPRT), EC 2.4.2.11
   H+ + Nicotinate + 5-Phospho-alpha-D-ribose 1-diphosphate -> Nicotinate D-ribonucleotide + Diphosphate  (cytosol)
   Genes: WP_018963342.1

Biomass and maintenance functions
1. Nucleoside-triphosphatase (ATP) (NTP1), EC 3.6.4.9
   ATP + H2O -> ADP + H+ + Phosphate  (cytosol)
   Genes: WP_018962695.1 or WP_018962705.1 or WP_018963213.1
2. ATP maintenance requirement (ATPM), EC 3.6.1.15, 3.6.1.3, 3.6.1.5
   ATP + H2O -> ADP + H+ + Phosphate  (cytosol)
   Genes: none (spontaneous)

Nitrate Reduction Pathway
1. Nitrite Reductase (hydroxylamine forming) (NTRIR5)
   5 H+ + Nitrite + 2 Ferredoxin (reduced form 4:2) -> H2O + 2 Ferredoxin (oxidized form 4:2) + Hydroxylamine  (cytosol)

Amino Acid Metabolism
1. Pyridoxal-5-phosphate synthase (PLPS)
   Glyceraldehyde 3-phosphate + L-Glutamine + Alpha-D-Ribose 5-phosphate -> L-Glutamate + H+ + 3 H2O + Phosphate + Pyridoxal 5'-phosphate  (cytosol)
2. Ornithine transacetylase (ORNTAC), EC 2.3.1.35
   N2-Acetyl-L-ornithine + L-Glutamate <-> N-Acetyl-L-glutamate + Ornithine  (cytosol)
   Genes: WP_018963594.1

TCA cycle
1. Pyruvate carboxylase (PC), EC 6.4.1.1
   ATP + Bicarbonate + Pyruvate -> ADP + H+ + Oxaloacetate + Phosphate  (cytosol)
   Genes: WP_018963206.1 or WP_018963489.1
2. Pyruvate dehydrogenase (dihydrolipoamide dehydrogenase) reversible (PDHcr), EC 1.8.1.4
   Nicotinamide adenine dinucleotide + Dihydrolipoamide -> H+ + Nicotinamide adenine dinucleotide - reduced + Lipoamide  (cytosol)
   Genes: WP_018963449.1

Gluconeogenesis
1. Pyruvate dehydrogenase (lipoamide) (PDHa), EC 1.2.4.1
   H+ + Pyruvate + Lipoamide -> CO2 + S-Acetyldihydrolipoamide  (cytosol)
2. Pyruvate dehydrogenase (dihydrolipoamide) reversible (PDHbr), EC 2.3.1.12
   Coenzyme A + S-Acetyldihydrolipoamide <-> Acetyl-CoA + Dihydrolipoamide  (cytosol)

Propanoate metabolism
1. Propionyl-CoA carboxylase (PPCOAC), EC 6.4.1.3
   ATP + Bicarbonate + Propanoyl-CoA -> ADP + H+ + (S)-Methylmalonyl-CoA + Phosphate  (cytosol)
   Genes: WP_018963206.1 and WP_018963208.1

Vitamin B6 metabolism
1. Pyridoxine oxidase (PYDXNO), EC 1.4.3.5
   O2 + Pyridoxine -> Hydrogen peroxide + Pyridoxal  (cytosol)

Pentose and glucuronate interconversions
1. RBK Dr (RBK_Dr), EC 2.7.1.16, 2.7.1.47
   ATP + D-Ribulose -> ADP + H+ + D-Ribulose 5-phosphate  (cytosol)

Alanine, aspartate and glutamate metabolism
1. Serine-pyruvate aminotransferase (SPTc), EC 2.6.1.51
   Pyruvate + L-Serine <-> L-Alanine + Hydroxypyruvate  (cytosol)
   Genes: WP_018963599.1

Glyoxylate and dicarboxylate metabolism
1. Serine-glyoxilate aminotransferase (SPT_syn), EC 2.6.1.45
   Glyoxylate + L-Serine <-> Glycine + Hydroxypyruvate  (cytosol)
   Genes: WP_018963599.1

Oxidoreduction of electron transfer metabolites
1. Succinyl-coA reductase (NADPH) (SSCOARy), EC 1.2.1.76
   H+ + Nicotinamide adenine dinucleotide phosphate - reduced + Succinyl-CoA <-> Coenzyme A + Nicotinamide adenine dinucleotide phosphate + Succinic semialdehyde  (cytosol)

FUM transport
1. Succinate:fumarate antiporter (SUCFUMt)
   Succinate [cytosol] + Fumarate [extracellular space] <-> Fumarate [cytosol] + Succinate [extracellular space]

Lipopolysaccharide biosynthesis
1. DTDP-4-dehydrorhamnose reductase (TDPDRRr), EC 1.1.1.133
   DTDP-L-rhamnose + Nicotinamide adenine dinucleotide phosphate <-> DTDP-4-dehydro-6-deoxy-L-mannose + H+ + Nicotinamide adenine dinucleotide phosphate - reduced  (cytosol)
   Genes: WP_018962764.1

Cofactor and Prosthetic Group Metabolism
1. Hydrogen peroxide reductase (thioredoxin) (THIORDXi), EC 1.11.1.16
   Hydrogen peroxide + Reduced thioredoxin -> 2 H2O + Oxidized thioredoxin  (cytosol)
   Genes: WP_018962484.1 and WP_018962571.1

Glycine, serine, alanine, and threonine metabolism
1. L-allo-Threonine Aldolase (THRA2i), EC 4.1.2.5
   L-Allo-threonine -> Acetaldehyde + Glycine  (cytosol)
   Genes: WP_040363469.1
2. Threonine aldolase (THRAi), EC 4.1.2.5
   L-Threonine -> Acetaldehyde + Glycine  (cytosol)
   Genes: WP_018963042.1 or WP_040363469.1

ATP-driven transport
1. L-threonine transport via ABC system (THRabc)
   ATP [cytosol] + H2O [cytosol] + L-Threonine [extracellular space] -> ADP [cytosol] + H+ [cytosol] + Phosphate [cytosol] + L-Threonine [cytosol]
   Genes: WP_018962974.1 and WP_018962975.1 and WP_018962976.1 and WP_018962977.1 and WP_018962978.1

Tryptophan metabolism
1. Tryptophan transaminase (TRPTA), EC 2.6.1.27
   2-Oxoglutarate + L-Tryptophan <-> L-Glutamate + Indolepyruvate  (cytosol)
   Genes: WP_018962888.1 or WP_018963451.1

Aminosugar metabolism
1. UDP-N-acetyl-D-glucosamine 2-epimerase (Hydrolysis) (UAG2EMA), EC 5.1.3.7
   H2O + UDP-N-acetyl-D-glucosamine -> N-Acetyl-D-mannosamine + H+ + UDP  (cytosol)
   Genes: WP_018963045.1 or WP_026291274.1